One subsystem of EMBL GEMs Mycoplasma alvi ATCC 29626, a genome-scale metabolic model of Mycoplasma alvi ATCC 29626: 31 reactions and 4 genes.
The model file names no subsystems; reactions are grouped by the subsystem or pathway that their identifiers have in BiGG, VMH, KEGG or MetaCyc, so a group may be only a fragment of its pathway.

reaction | equation | compartment | EC | gene rule | PMID
2-Acyl-sn-glycero-3-phosphoethanolamine (n-C12:0) transporter via facilitated diffusion (periplasm) | 2-Acyl-sn-glycero-3-phosphoethanolamine (n-C12:0) [periplasm] => 2-Acyl-sn-glycero-3-phosphoethanolamine (n-C12:0) [cytosol] | several | - | - | -
2-Acyl-sn-glycero-3-phosphoethanolamine (n-C14:0) transporter via facilitated diffusion (periplasm) | 2-Acyl-sn-glycero-3-phosphoethanolamine (n-C14:0) [periplasm] => 2-Acyl-sn-glycero-3-phosphoethanolamine (n-C14:0) [cytosol] | several | - | - | -
2-Acyl-sn-glycero-3-phosphoethanolamine (n-C14:1) transporter via facilitated diffusion (periplasm) | 2-Acyl-sn-glycero-3-phosphoethanolamine (n-C14:1) [periplasm] => 2-Acyl-sn-glycero-3-phosphoethanolamine (n-C14:1) [cytosol] | several | - | - | -
2-Acyl-sn-glycero-3-phosphoethanolamine (n-C16:0) transporter via facilitated diffusion (periplasm) | 2-Acyl-sn-glycero-3-phosphoethanolamine (n-C16:0) [periplasm] => 2-Acyl-sn-glycero-3-phosphoethanolamine (n-C16:0) [cytosol] | several | - | - | -
2-Acyl-sn-glycero-3-phosphoethanolamine (n-C16:1) transporter via facilitated diffusion (periplasm) | 2-Acyl-sn-glycero-3-phosphoethanolamine (n-C16:1) [periplasm] => 2-Acyl-sn-glycero-3-phosphoethanolamine (n-C16:1) [cytosol] | several | - | - | -
2-Acyl-sn-glycero-3-phosphoethanolamine (n-C18:0) transporter via facilitated diffusion (periplasm) | 2-Acyl-sn-glycero-3-phosphoethanolamine (n-C18:0) [periplasm] => 2-Acyl-sn-glycero-3-phosphoethanolamine (n-C18:0) [cytosol] | several | - | - | -
2-Acyl-sn-glycero-3-phosphoethanolamine (n-C18:1) transporter via facilitated diffusion (periplasm) | 2-Acyl-sn-glycero-3-phosphoethanolamine (n-C18:1) [periplasm] => 2-Acyl-sn-glycero-3-phosphoethanolamine (n-C18:1) [cytosol] | several | - | - | -
4-hydroxybenzoaldehyde transport in via proton symport  (periplasm) | H+ [periplasm] + 4-Hydroxybenzaldehyde [periplasm] => H+ [cytosol] + 4-Hydroxybenzaldehyde [cytosol] | several | - | - | -
Aminoimidazole riboside facilitated transport periplasm | Aminoimidazole-riboside [periplasm] <=> Aminoimidazole-riboside [cytosol] | several | - | - | -
D-alanyl-D-alanine (DalaDala) transport via ABC system (periplasm) | ATP [cytosol] + H2O [cytosol] + D-Alanyl-D-alanine [periplasm] => ADP [cytosol] + D-Alanyl-D-alanine [cytosol] + H+ [cytosol] + Phosphate [cytosol] | several | - | - | -
Benzaldehyde transport in via proton symport (periplasm) | H+ [periplasm] + Benzaldehyde [periplasm] => H+ [cytosol] + Benzaldehyde [cytosol] | several | - | - | -
Iron (II) transport via ABC system (GTP) (periplasm) | GTP [cytosol] + H2O [cytosol] + Fe2+ [periplasm] => Fe2+ [cytosol] + GDP [cytosol] + H+ [cytosol] + Phosphate [cytosol] | several | - | WP_033159966.1 | -
Iron (III) transport via ABC system (GTP) (periplasm) | GTP [cytosol] + H2O [cytosol] + Fe3+ [periplasm] => Fe3+ [cytosol] + GDP [cytosol] + H+ [cytosol] + Phosphate [cytosol] | several | - | WP_033159966.1 | -
Enterochelin transport2 via ABC system periplasm | ATP [cytosol] + Enterochelin [cytosol] + H2O [cytosol] => ADP [cytosol] + H+ [cytosol] + Phosphate [cytosol] + Enterochelin [periplasm] | several | - | WP_052663896.1 | -
Glycerol transport via channel (periplasm) | Glycerol [cytosol] <=> Glycerol [periplasm] | several | - | none (spontaneous) | -
H2O transport via diffusion (periplasm) | H2O [periplasm] <=> H2O [cytosol] | several | - | none (spontaneous) | -
H+/K+ gastric/non-gastric P-ATPase and ABC ATPase (periplasm) | ATP [cytosol] + H2O [cytosol] + Potassium [periplasm] => ADP [cytosol] + Potassium [cytosol] + Phosphate [cytosol] + H+ [periplasm] | several | 3.6.3.12 | - | -
L-isoleucine reversible transport via proton symport (periplasm) | H+ [periplasm] + L-Isoleucine [periplasm] <=> H+ [cytosol] + L-Isoleucine [cytosol] | several | - | - | -
Phosphatidylethanolamine transport via ABC system (n-C12:0, periplasm) | ATP [cytosol] + H2O [cytosol] + Phosphatidylethanolamine (didodecanoyl, n-C12:0) [cytosol] => ADP [cytosol] + H+ [cytosol] + Phosphate [cytosol] + Phosphatidylethanolamine (didodecanoyl, n-C12:0) [periplasm] | several | - | WP_052664024.1 | -
Phosphatidylethanolamine transport via ABC system (n-C14:0, periplasm) | ATP [cytosol] + H2O [cytosol] + Phosphatidylethanolamine (ditetradecanoyl, n-C14:0) [cytosol] => ADP [cytosol] + H+ [cytosol] + Phosphate [cytosol] + Phosphatidylethanolamine (ditetradecanoyl, n-C14:0) [periplasm] | several | - | WP_052664024.1 | -
Phosphatidylethanolamine transport via ABC system (n-C14:1, periplasm) | ATP [cytosol] + H2O [cytosol] + Phosphatidylethanolamine (ditetradec-7-enoyl, n-C14:1) [cytosol] => ADP [cytosol] + H+ [cytosol] + Phosphate [cytosol] + Phosphatidylethanolamine (ditetradec-7-enoyl, n-C14:1) [periplasm] | several | - | WP_052664024.1 | -
Phosphatidylethanolamine transport via ABC system (n-C16:0, periplasm) | ATP [cytosol] + H2O [cytosol] + Phosphatidylethanolamine (dihexadecanoyl, n-C16:0) [cytosol] => ADP [cytosol] + H+ [cytosol] + Phosphate [cytosol] + Phosphatidylethanolamine (dihexadecanoyl, n-C16:0) [periplasm] | several | - | WP_052664024.1 | -
Phosphatidylethanolamine transport via ABC system (n-C16:1, periplasm) | ATP [cytosol] + H2O [cytosol] + Phosphatidylethanolamine (dihexadec-9enoyl, n-C16:1) [cytosol] => ADP [cytosol] + H+ [cytosol] + Phosphate [cytosol] + Phosphatidylethanolamine (dihexadec-9enoyl, n-C16:1) [periplasm] | several | - | WP_052664024.1 | -
Phosphatidylethanolamine transport via ABC system (n-C18:0, periplasm) | ATP [cytosol] + H2O [cytosol] + Phosphatidylethanolamine (dioctadecanoyl, n-C18:0) [cytosol] => ADP [cytosol] + H+ [cytosol] + Phosphate [cytosol] + Phosphatidylethanolamine (dioctadecanoyl, n-C18:0) [periplasm] | several | - | WP_052664024.1 | -
Phosphatidylethanolamine transport via ABC system (n-C18:1, periplasm) | ATP [cytosol] + H2O [cytosol] + Phosphatidylethanolamine (dioctadec-11-enoyl, n-C18:1) [cytosol] => ADP [cytosol] + H+ [cytosol] + Phosphate [cytosol] + Phosphatidylethanolamine (dioctadec-11-enoyl, n-C18:1) [periplasm] | several | - | WP_052664024.1 | -
L-Prolinylglycine (Pro-Gly) transport via ABC system (periplasm) | ATP [cytosol] + H2O [cytosol] + L-Prolinylglycine [periplasm] => ADP [cytosol] + H+ [cytosol] + Phosphate [cytosol] + L-Prolinylglycine [cytosol] | several | - | - | -
Putrescine transport via ABC system (periplasm) | ATP [cytosol] + H2O [cytosol] + Putrescine [periplasm] => ADP [cytosol] + H+ [cytosol] + Phosphate [cytosol] + Putrescine [cytosol] | several | 3.6.3.31 | WP_052663949.1 | -
Salmochelin S4 transport via ABC system periplasm | ATP [cytosol] + H2O [cytosol] + Salmochelin-S4 [cytosol] => ADP [cytosol] + H+ [cytosol] + Phosphate [cytosol] + Salmochelin-S4 [periplasm] | several | - | WP_052663896.1 | -
UHBZ1t LPAREN pp RPAREN | H+ [periplasm] + 4-Hydroxybenzoate [periplasm] <=> 4-Hydroxybenzoate [cytosol] + H+ [cytosol] | several | - | - | -
L-arginine transport via ABC system (periplasm) | ATP [cytosol] + H2O [cytosol] + L-Arginine [periplasm] => ADP [cytosol] + L-Arginine [cytosol] + H+ [cytosol] + Phosphate [cytosol] | several | 3.6.3.21 | - | -
L-arginine transport out via proton antiport (cytoplasm to periplasm) | L-Arginine [cytosol] + H+ [periplasm] => H+ [cytosol] + L-Arginine [periplasm] | several | - | - | -

Subsystem: Transport, Inner Membrane